Organism: Theobroma cacao. PlantSEED functional roles with their genes and reactions; genes were assigned by protein similarity to curated Arabidopsis enzymes.

Inositol-1-phosphate synthase (EC 5.5.1.4)
  genes: Thecc1EG001164t1
  alpha-D-Glucose 6-phosphate => Inositol 3-phosphate
Inositol-1-monophosphatase (EC 3.1.3.25)
  genes: Thecc1EG030375t1
  H2O + Inositol 3-phosphate => Phosphate + L-Inositol
CDP-diacylglycerol--inositol 3-phosphatidyltransferase (EC 2.7.8.11)
  genes: Thecc1EG006618t2
  L-Inositol + CDPDIACYLGLYCEROL <=> CMP + H+ + L-1-phosphatidyl-inositols
Phosphatidylinositol 3-kinase (EC 2.7.1.137)
  genes: Thecc1EG010393t1
  ATP + L-1-phosphatidyl-inositols <=> ADP + H+ + CPD-177
Phosphatidylinositol 4-kinase alpha (EC 2.7.1.67)
  genes: Thecc1EG007300t2
  ATP + L-1-phosphatidyl-inositols <=> ADP + H+ + CPD-1108
Phosphatidylinositol 4-kinase beta (EC 2.7.1.67)
  genes: Thecc1EG001466t1
  ATP + L-1-phosphatidyl-inositols <=> ADP + H+ + CPD-1108
Phophatidylinositol-4-phosphate 5-kinase (EC 2.7.1.68)
  genes: Thecc1EG006386t1, Thecc1EG045116t1, Thecc1EG022303t1, Thecc1EG005221t1, Thecc1EG024262t1, Thecc1EG035031t1
  ATP + CPD-1108 <=> ADP + H+ + PHOSPHATIDYL-MYO-INOSITOL-45-BISPHOSPHA

PlantSEED subsystem: Phosphoinositides biosynthesis.
Class: Lipids
MetaCyc pathways covered: myo-inositol biosynthesis; 3-phosphoinositide biosynthesis